A KEGG organism pathway
Organism: Pseudomonas asiatica (Prokaryotes > Bacteria > other Gammaproteobacteria > Pseudomonas)
The steps and any description are KEGG's general ones. This genome's genes are matched to them by orthology.
Only part of this genome's gene assignments is listed here.

[Reaction sequence 1]
1. D-Fructose 6-phosphate => D-Glucosamine 6-phosphate. L-Glutamine + D-Fructose 6-phosphate <=> L-Glutamate + D-Glucosamine 6-phosphate (R00768, EC 2.6.1.16). Catalysed by glutamine---fructose-6-phosphate transaminase (isomerizing): glmS (LG197_04840).
2. D-Glucosamine 6-phosphate <=> alpha-D-Glucosamine 1-phosphate. alpha-D-Glucosamine 1-phosphate <=> D-Glucosamine 6-phosphate (R02060, EC 5.4.2.10). Catalysed by phosphoglucosamine mutase: glmM (LG197_01120).
3. alpha-D-Glucosamine 1-phosphate => N-Acetyl-alpha-D-glucosamine 1-phosphate. Acetyl-CoA + alpha-D-Glucosamine 1-phosphate <=> CoA + N-Acetyl-alpha-D-glucosamine 1-phosphate (R05332, EC 2.3.1.157). Catalysed by bifunctional UDP-N-acetylglucosamine pyrophosphorylase / glucosamine-1-phosphate N-acetyltransferase: glmU (LG197_04850).
4. N-Acetyl-alpha-D-glucosamine 1-phosphate => UDP-N-acetyl-alpha-D-glucosamine. UTP + N-Acetyl-alpha-D-glucosamine 1-phosphate <=> Diphosphate + UDP-N-acetyl-alpha-D-glucosamine (R00416, EC 2.7.7.23). Catalysed by bifunctional UDP-N-acetylglucosamine pyrophosphorylase / glucosamine-1-phosphate N-acetyltransferase: glmU.
5. UDP-N-acetyl-alpha-D-glucosamine => UDP-N-acetyl-3-(1-carboxyvinyl)-D-glucosamine. Phosphoenolpyruvate + UDP-N-acetyl-alpha-D-glucosamine <=> UDP-N-acetyl-3-(1-carboxyvinyl)-D-glucosamine + Orthophosphate (R00660, EC 2.5.1.7). Catalysed by UDP-N-acetylglucosamine 1-carboxyvinyltransferase: murA (LG197_10160).
6. UDP-N-acetyl-3-(1-carboxyvinyl)-D-glucosamine => UDP-N-acetylmuramate. UDP-N-acetylmuramate + NAD+ <=> UDP-N-acetyl-3-(1-carboxyvinyl)-D-glucosamine + NADH + H+ (R03191, EC 1.3.1.98). Catalysed by UDP-N-acetylmuramate dehydrogenase: murB (LG197_12635). Alternatively: UDP-N-acetylmuramate + NADP+ <=> UDP-N-acetyl-3-(1-carboxyvinyl)-D-glucosamine + NADPH + H+ (R03192, EC 1.3.1.98). Catalysed by UDP-N-acetylmuramate dehydrogenase: murB.

[Reaction sequence 2]
1. 1,6-Anhydro-N-acetyl-beta-muramate => N-Acetylmuramic acid 6-phosphate. ATP + 1,6-Anhydro-N-acetyl-beta-muramate + H2O <=> ADP + N-Acetylmuramic acid 6-phosphate (R12755, EC 2.7.1.170). Catalysed by anhydro-N-acetylmuramic acid kinase: LG197_07305.
2. N-Acetylmuramic acid 6-phosphate => N-Acetylmuramate. N-Acetylmuramic acid 6-phosphate + H2O <=> N-Acetylmuramate + Orthophosphate (R11785, EC 3.1.3.105). Catalysed by N-acetyl-D-muramate 6-phosphate phosphatase: mupP (LG197_11925).
3. N-Acetylmuramate => N-Acetylmuramic acid alpha-1-phosphate. N-Acetylmuramate + ATP <=> N-Acetylmuramic acid alpha-1-phosphate + ADP (R11024, EC 2.7.1.221). Catalysed by N-acetylmuramate 1-kinase: LG197_07165.
4. N-Acetylmuramic acid alpha-1-phosphate => UDP-N-acetylmuramate. N-Acetylmuramic acid alpha-1-phosphate + UTP <=> UDP-N-acetylmuramate + Diphosphate (R11025, EC 2.7.7.99). Catalysed by N-acetyl-alpha-D-muramate 1-phosphate uridylyltransferase: LG197_07170.

[Reaction sequence 3]
1. alpha-D-Glucose => alpha-D-Glucose 6-phosphate. ATP + alpha-D-Glucose <=> ADP + alpha-D-Glucose 6-phosphate (R01786, EC 2.7.1.2). Catalysed by glucokinase: LG197_10385.
2. alpha-D-Glucose 6-phosphate <=> D-Glucose 1-phosphate. D-Glucose 1-phosphate <=> alpha-D-Glucose 6-phosphate (R00959, EC 5.4.2.2). Catalysed by phosphoglucomutase: pgm (LG197_20960); phosphomannomutase / phosphoglucomutase: LG197_04295, LG197_11995.
3. D-Glucose 1-phosphate <=> UDP-glucose. UTP + D-Glucose 1-phosphate <=> Diphosphate + UDP-glucose (R00289, EC 2.7.7.9). Catalysed by UTP--glucose-1-phosphate uridylyltransferase: galU (LG197_22725).

[Reaction sequence 4]
1. D-Fructose 6-phosphate <=> D-Mannose 6-phosphate. D-Mannose 6-phosphate <=> D-Fructose 6-phosphate (R00772, EC 5.3.1.8). Catalysed by mannose-1-phosphate guanylyltransferase / mannose-6-phosphate isomerase: LG197_00370, LG197_11990.
2. D-Mannose 6-phosphate <=> D-Mannose 1-phosphate (R01818, EC 5.4.2.8). Catalysed by phosphomannomutase / phosphoglucomutase: LG197_04295, LG197_11995.
3. D-Mannose 1-phosphate <=> GDP-mannose. GTP + D-Mannose 1-phosphate <=> Diphosphate + GDP-mannose (R00885, EC 2.7.7.13). Catalysed by mannose-1-phosphate guanylyltransferase / mannose-6-phosphate isomerase: LG197_00370, LG197_11990.

[Further reactions]
UDP-glucose => UDP-glucuronate. UDP-glucose + H2O + 2 NAD+ <=> UDP-glucuronate + 2 NADH + 2 H+ (R00286, EC 1.1.1.22). Catalysed by UDPglucose 6-dehydrogenase: LG197_12040, LG197_20530.
UDP-glucose <=> UDP-alpha-D-galactose (R00291, EC 5.1.3.2). Catalysed by UDP-glucose 4-epimerase: LG197_07690, galE (LG197_19570).
UDP-N-acetyl-alpha-D-glucosamine <=> UDP-N-acetyl-D-mannosamine (R00420, EC 5.1.3.14). Catalysed by UDP-N-acetylglucosamine 2-epimerase (non-hydrolysing): wecB (LG197_12140).
N-Acetyl-D-glucosamine => N-Acetyl-alpha-D-glucosamine 1-phosphate. N-Acetyl-D-glucosamine + ATP <=> N-Acetyl-alpha-D-glucosamine 1-phosphate + ADP (R08968, EC 2.7.1.162, 2.7.1.-). Catalysed by N-acetylmuramate 1-kinase: LG197_07165.
Chitobiose => N-Acetyl-D-glucosamine. Chitobiose + H2O <=> 2 N-Acetyl-D-glucosamine (R00022, EC 3.2.1.52). Catalysed by beta-N-acetylhexosaminidase: nagZ (LG197_13610), nagZ (LG197_13615).
alpha-D-Glucose 6-phosphate <=> beta-D-Fructose 6-phosphate (R02740, EC 5.3.1.9). Catalysed by glucose-6-phosphate isomerase: pgi (LG197_01030), pgi (LG197_12130).
alpha-D-Glucose 6-phosphate <=> D-Fructose 6-phosphate (R13199, EC 5.3.1.9). Catalysed by glucose-6-phosphate isomerase: pgi.
D-Glucose 1-phosphate <=> CDP-glucose. CTP + D-Glucose 1-phosphate <=> Diphosphate + CDP-glucose (R00956, EC 2.7.7.33). Catalysed by glucose-1-phosphate cytidylyltransferase: rfbF (LG197_25620).
D-Glucose 1-phosphate => dTDP-glucose. dTTP + D-Glucose 1-phosphate <=> Diphosphate + dTDP-glucose (R02328, EC 2.7.7.24). Catalysed by glucose-1-phosphate thymidylyltransferase: rfbA (LG197_12020).
GDP-mannose => GDP-D-mannuronate. GDP-mannose + H2O + 2 NAD+ <=> GDP-D-mannuronate + 2 NADH + 2 H+ (R00880, EC 1.1.1.132). Catalysed by GDP-mannose 6-dehydrogenase: LG197_00315.

This pathway is Amino sugar and nucleotide sugar metabolism - Pseudomonas asiatica.
KEGG pathway pasi00520
Class: Metabolism > Glycan biosynthesis and metabolism

[Modules complete in this genome]
UDP-Glc biosynthesis, Glc => UDP-Glc (M00549)
UDP-GlcNAc biosynthesis, prokaryotes, Fru-6P => UDP-GlcNAc (M00909)
UDP-MurNAc biosynthesis, Fru-6P => UDP-MurNAc (M00995)
UDP-MurNAc biosynthesis, anhMurNAc => UDP-MurNAc (M00996)
GDP-Man biosynthesis, Fru-6P => GDP-Man (M01000)
